A KEGG organism pathway
Organism: Paenibacillus chitinolyticus (Prokaryotes > Bacteria > Bacilli > Paenibacillus)
Projected from a reference pathway through KEGG orthologs, so not all of it need apply to this organism.

[Reaction sequence 1 (genes listed for only part of it)]
Step 1: L-Glutamate => 4-Aminobutanoate. Reaction R00261. No gene is listed for this step.
Step 2: 4-Aminobutanoate <=> Succinate semialdehyde. 4-Aminobutanoate + 2-Oxoglutarate <=> Succinate semialdehyde + L-Glutamate (R01648, EC 2.6.1.19). Catalysed by 4-aminobutyrate aminotransferase / (S)-3-amino-2-methylpropionate transaminase / 5-aminovalerate transaminase: PC41400_16235.
Step 3: Succinate semialdehyde => Succinate. Succinate semialdehyde + NAD+ + H2O <=> Succinate + NADH + H+ (R00713, EC 1.2.1.16). Catalysed by succinate-semialdehyde dehydrogenase / glutarate-semialdehyde dehydrogenase: gabD (PC41400_13405). Alternatively: Succinate semialdehyde + NADP+ + H2O <=> Succinate + NADPH + H+ (R00714, EC 1.2.1.16, 1.2.1.79). Catalysed by succinate-semialdehyde dehydrogenase / glutarate-semialdehyde dehydrogenase: gabD.

[Further reactions]
* L-Glutamate <=> Ammonia + 2-Oxoglutarate. L-Glutamate + NAD+ + H2O <=> 2-Oxoglutarate + Ammonia + NADH + H+ (R00243, EC 1.4.1.2). Catalysed by glutamate dehydrogenase: PC41400_11630.
* L-Glutamate <=> Ammonia + 2-Oxoglutarate. L-Glutamate + NADP+ + H2O <=> 2-Oxoglutarate + Ammonia + NADPH + H+ (R00248, EC 1.4.1.13, 1.4.1.4). Catalysed by glutamate dehydrogenase (NADP+): PC41400_00800; glutamate synthase (NADPH) large chain: PC41400_04830; glutamate synthase (NADPH) small chain: PC41400_04835.
* L-Glutamine + 2-Oxoglutarate => L-Glutamate. 2 L-Glutamate + NADP+ <=> L-Glutamine + 2-Oxoglutarate + NADPH + H+ (R00114, EC 1.4.1.13). Catalysed by glutamate synthase (NADPH) large chain: PC41400_04830; glutamate synthase (NADPH) small chain: PC41400_04835.
* L-Glutamate => L-Glutamine. ATP + L-Glutamate + Ammonia <=> ADP + Orthophosphate + L-Glutamine (R00253, EC 6.3.1.2). Catalysed by glutamine synthetase: glnA (PC41400_07260), glnA (PC41400_13075).
* L-Glutamine => Ammonia + L-Glutamate. L-Glutamine + H2O <=> L-Glutamate + Ammonia (R00256, EC 3.5.1.2, 6.3.5.5). Catalysed by glutaminase: glsA (PC41400_20000); carbamoyl-phosphate synthase large subunit: PC41400_22665; carbamoyl-phosphate synthase small subunit: PC41400_22670; phosphoribosylformylglycinamidine synthase subunit PurQ / glutaminase: PC41400_27350.
* L-Glutamine => Carbamoyl phosphate. 2 ATP + L-Glutamine + HCO3- + H2O <=> 2 ADP + Orthophosphate + L-Glutamate + Carbamoyl phosphate (R00575, EC 6.3.5.5). Catalysed by carbamoyl-phosphate synthase large subunit: PC41400_22665; carbamoyl-phosphate synthase small subunit: PC41400_22670.
* 2-Oxoglutaramate => 2-Oxoglutarate. 2-Oxoglutaramate + H2O <=> 2-Oxoglutarate + Ammonia (R00269, EC 3.5.1.3). Catalysed by omega-amidase: PC41400_12085.
* L-Glutamine => D-Glucosamine 6-phosphate. L-Glutamine + D-Fructose 6-phosphate <=> L-Glutamate + D-Glucosamine 6-phosphate (R00768, EC 2.6.1.16). Catalysed by glutamine---fructose-6-phosphate transaminase (isomerizing): PC41400_10265, glmS (PC41400_28820).
* L-Glutamine => 5-Phosphoribosylamine. 5-Phosphoribosylamine + Diphosphate + L-Glutamate <=> L-Glutamine + 5-Phospho-alpha-D-ribose 1-diphosphate + H2O (R01072, EC 2.4.2.14). Catalysed by amidophosphoribosyltransferase: PC41400_27340.
* (S)-1-Pyrroline-5-carboxylate <=> L-Glutamate. (S)-1-Pyrroline-5-carboxylate + NAD+ + 2 H2O <=> L-Glutamate + NADH + H+ (R00707, EC 1.2.1.88). Catalysed by 1-pyrroline-5-carboxylate dehydrogenase: pruA (PC41400_26585).
* (S)-1-Pyrroline-5-carboxylate <=> L-Glutamate. (S)-1-Pyrroline-5-carboxylate + NADP+ + 2 H2O <=> L-Glutamate + NADPH + H+ (R00708, EC 1.2.1.88). Catalysed by 1-pyrroline-5-carboxylate dehydrogenase: pruA.
* Pyruvate => L-Alanine. L-Alanine + NAD+ + H2O <=> Pyruvate + Ammonia + NADH + H+ (R00396, EC 1.4.1.1). Catalysed by alanine dehydrogenase: ald (PC41400_02315).
* 2-Oxosuccinamate => Oxaloacetate. 2-Oxosuccinamate + H2O <=> Oxaloacetate + Ammonia (R00348, EC 3.5.1.3). Catalysed by omega-amidase: PC41400_12085.
* L-Aspartate <=> Oxaloacetate. L-Aspartate + 2-Oxoglutarate <=> Oxaloacetate + L-Glutamate (R00355, EC 2.6.1.1). Catalysed by aspartate aminotransferase: PC41400_08655.
* L-Aspartate => Oxaloacetate. L-Aspartate + H2O + Oxygen <=> Oxaloacetate + Ammonia + Hydrogen peroxide (R00357, EC 1.4.3.16). Catalysed by L-aspartate oxidase: nadB (PC41400_03240).
* L-Aspartate <=> L-Asparagine. ATP + L-Aspartate + L-Glutamine + H2O <=> AMP + Diphosphate + L-Asparagine + L-Glutamate (R00578, EC 6.3.5.4). Catalysed by asparagine synthase (glutamine-hydrolysing): asnB (PC41400_24770), asnB (PC41400_25610).
* L-Aspartate => N6-(1,2-Dicarboxyethyl)-AMP. GTP + IMP + L-Aspartate <=> GDP + Orthophosphate + N6-(1,2-Dicarboxyethyl)-AMP (R01135, EC 6.3.4.4). Catalysed by adenylosuccinate synthase: PC41400_01965.
* N6-(1,2-Dicarboxyethyl)-AMP => Fumarate. N6-(1,2-Dicarboxyethyl)-AMP <=> Fumarate + AMP (R01083, EC 4.3.2.2). Catalysed by adenylosuccinate lyase: PC41400_27365.
* L-Aspartate => N-Carbamoyl-L-aspartate. Carbamoyl phosphate + L-Aspartate <=> Orthophosphate + N-Carbamoyl-L-aspartate (R01397, EC 2.1.3.2). Catalysed by aspartate carbamoyltransferase catalytic subunit: PC41400_22680.
* L-Aspartate => N-(L-Arginino)succinate. ATP + L-Citrulline + L-Aspartate <=> AMP + Diphosphate + N-(L-Arginino)succinate (R01954, EC 6.3.4.5). Catalysed by argininosuccinate synthase: PC41400_02785.
* N-(L-Arginino)succinate => Fumarate. N-(L-Arginino)succinate <=> Fumarate + L-Arginine (R01086, EC 4.3.2.1). Catalysed by argininosuccinate lyase: argH (PC41400_02790), argH (PC41400_24725).

This pathway is Alanine, aspartate and glutamate metabolism - Paenibacillus chitinolyticus.
KEGG pathway pchi00250
Class: Metabolism > Amino acid metabolism
